AMP biosynthesis via salvage pathway in Oribacterium parvum ACB1

Class: Purine metabolism. Proteins placed by automatic annotation (unreviewed entries).

Sub-pathway: AMP from ADP
Step 1 of 1: adenylate kinase (EC 2.7.4.3). Genes: adk (HMPREF9625_01915, G9WKK8)
  AMP + ATP = 2 ADP [RHEA:12973]

Sub-pathway: AMP from adenine
Step 1 of 1: adenine phosphoribosyltransferase (EC 2.4.2.7). Genes: apt (HMPREF9625_01042, G9WNV9)
  AMP + diphosphate = 5-phospho-alpha-D-ribose 1-diphosphate + adenine [RHEA:16609]
